Organism: Sus scrofa
Source: Rat Genome Database Pathway Ontology annotations
Evidence codes: ISO sequence orthology

Genes annotated directly: ISO from SMPDB (18):
DBT, ACACA, ECHS1, BCKDHA, HIBCH, PCCB, MMUT, ALDH6A1, PCCA, ACADM, ACAT1, DLD, MCEE, ABAT, ACSS1, BCKDHB, ACSS3, MLYCD

Pathway: propanoate metabolic pathway
Those metabolic reactions involved in the synthesis, utilization and/or degradation of propanoate - any salt or ester of propanoic or propionic acid. Several propanoates are used in the food industry.
Identifier: PW:0000064
Parent terms: is a carbohydrate metabolic pathway
